# Photosynthesis > photophosphorylation > photosystem II > repair and reassembly cycle > stabilizing factor (ELIP)

Organism: Amborella trichopoda
Source: MapMan bin assignment (PLAZA 5.0)

Genes assigned to this bin (1):
- ATR0665G054

Identifier: 1.1.1.4.3
Parent bin: Photosynthesis > photophosphorylation > photosystem II > repair and reassembly cycle
